Organism: Thiomicrorhabdus sediminis. Proteins placed by automatic annotation (unreviewed entries).

Sub-pathway: lipid IV(A) from (3R)-3-hydroxytetradecanoyl-[acyl-carrier-protein] and UDP-N-acetyl-alpha-D-glucosamine
Step 2 of 6: UDP-3-O-acyl-N-acetylglucosamine deacetylase (EC 3.5.1.108). Genes: lpxC (FE785_08225, A0A4P9K6E5)
  a UDP-3-O-[(3R)-3-hydroxyacyl]-N-acetyl-alpha-D-glucosamine + H2O = a UDP-3-O-[(3R)-3-hydroxyacyl]-alpha-D-glucosamine + acetate [RHEA:67816]
Step 4 of 6: UDP-2,3-diacylglucosamine diphosphatase (EC 3.6.1.54). Genes: lpxH (FE785_06885, A0A4P9K5U2)
  UDP-2-N,3-O-bis[(3R)-3-hydroxytetradecanoyl]-alpha-D-glucosamine + H2O = 2-N,3-O-bis[(3R)-3-hydroxytetradecanoyl]-alpha-D-glucosaminyl 1-phosphate + UMP + 2 H(+) [RHEA:25213]
Step 6 of 6: tetraacyldisaccharide 4'-kinase (EC 2.7.1.130). Genes: lpxK (FE785_06755, A0A4P9K7B2)
  a lipid A disaccharide + ATP = a lipid IVA + ADP + H(+) [RHEA:67840]

Pathway: lipid IV(A) biosynthesis (glycolipid biosynthesis) in Thiomicrorhabdus sediminis.
